# RNA processing > organelle machinery > RNA modification > A-to-I RNA editing > chloroplast-tRNA adenosine deaminase

Organism: Helianthus annuus
Source: MapMan bin assignment (PLAZA 5.0)

Genes assigned to this bin (3):
- HanXRQChr08g0214571
- HanXRQChr16g0527001
- HanXRQChr08g0214581

Identifier: 16.11.3.4.1
Parent bin: RNA processing > organelle machinery > RNA modification > A-to-I RNA editing
